TRNA-queuosine biosynthesis in Algimonas arctica

Class: tRNA modification. Proteins placed by automatic annotation (unreviewed entries).

Member: preQ1 synthase (EC 1.7.1.13). Genes: queF (GCM10009069_03550, A0A8J3CPW7)
  7-aminomethyl-7-carbaguanine + 2 NADP(+) = 7-cyano-7-carbaguanine + 2 NADPH + 3 H(+) [RHEA:13409]
Member: tRNA-guanosine(34) preQ1 transglycosylase (EC 2.4.2.29). Genes: tgt (GCM10009069_25590, A0A8J3CUG3)
  7-aminomethyl-7-carbaguanine + guanosine(34) in tRNA = 7-aminomethyl-7-carbaguanosine(34) in tRNA + guanine [RHEA:24104]
Member: S-adenosylmethionine:tRNA ribosyltransferase-isomerase (EC 2.4.99.17). Genes: queA (GCM10009069_25580, A0A8J3G366)
  7-aminomethyl-7-carbaguanosine(34) in tRNA + S-adenosyl-L-methionine = epoxyqueuosine(34) in tRNA + adenine + L-methionine + 2 H(+) [RHEA:32155]
